Organism: Arabidopsis thaliana

Ligands in cell-cell communication lists:
- AT5G42740: listed by PlantPhoneDB; from orthologs

Receptor: RIN2
Protein name: E3 ubiquitin protein ligase RIN2